Organism: Promethearchaeum syntrophicum. Proteins placed by automatic annotation (unreviewed entries).

Sub-pathway: chorismate from D-erythrose 4-phosphate and phosphoenolpyruvate
Step 2 of 7: 3-dehydroquinate synthase (EC 4.2.3.4). Genes: aroB (DSAG12_02226, A0A5B9DCG6)
  7-phospho-2-dehydro-3-deoxy-D-arabino-heptonate = 3-dehydroquinate + phosphate [RHEA:21968]
Step 4 of 7: shikimate dehydrogenase (NADP(+)) (EC 1.1.1.25). Genes: aroE (DSAG12_01264, A0A5B9D8E9)
  shikimate + NADP(+) = 3-dehydroshikimate + NADPH + H(+) [RHEA:17737]
Step 5 of 7: shikimate kinase (EC 2.7.1.71). Genes: DSAG12_00721 (A0A5B9D827)
  shikimate + ATP = 3-phosphoshikimate + ADP + H(+) [RHEA:13121]
Step 6 of 7: 3-phosphoshikimate 1-carboxyvinyltransferase (EC 2.5.1.19). Genes: aroA (DSAG12_01605, A0A5B9D924)
  3-phosphoshikimate + phosphoenolpyruvate = 5-O-(1-carboxyvinyl)-3-phosphoshikimate + phosphate [RHEA:21256]
Step 7 of 7: chorismate synthase (EC 4.2.3.5). Genes: aroC (DSAG12_03512, A0A5B9DF47)
  5-O-(1-carboxyvinyl)-3-phosphoshikimate = chorismate + phosphate [RHEA:21020]

Pathway: chorismate biosynthesis (metabolic intermediate biosynthesis) in Promethearchaeum syntrophicum.
